Regulon: Do016190.1 targets (part 1 of 2)
Species: Dichanthelium oligosanthes
Database: PlantRegMap
Method: promoter scan with the factor's binding motif, no further support

Genes with the motif in their promoter (4761):
Do002300.1, Do012359.1, Do029451.1, Do013516.1, Do001969.1, Do021865.1, Do019033.1, Do029498.1, Do010222.1, Do028460.1, Do028121.1, Do013785.1, Do025700.1, Do023424.1, Do010200.1, Do018143.1, Do029178.1, Do001994.1, Do014841.1, Do000307.1, Do000952.1, Do026863.1, Do000443.1, Do008876.1, Do006338.1,
Do007466.1, Do026512.1, Do024237.1, Do001274.1, Do022103.1, Do009704.1, Do017625.1, Do007882.1, Do003216.1, Do006607.1, Do005842.1, Do023168.1, Do013936.1, Do005194.1, Do025490.1, Do024461.1, Do026657.1, Do015816.1, Do026681.1, Do014100.1, Do003914.1, Do014398.1, Do024663.1, Do016137.1, Do024473.1,
Do025064.1, Do015713.1, Do021271.1, Do021977.1, Do022520.1, Do004385.1, Do000479.1, Do014844.1, Do012576.1, Do023469.1, Do002825.1, Do006149.1, Do017620.1, Do002178.1, Do009309.1, Do010893.1, Do013023.1, Do019141.1, Do002884.1, Do021272.1, Do002576.1, Do011025.1, Do002237.1, Do025640.1, Do010954.1,
Do015893.1, Do016157.1, Do002339.1, Do028231.1, Do007267.1, Do028660.1, Do012599.1, Do021868.1, Do003397.1, Do026882.1, Do020803.1, Do011028.1, Do024633.1, Do017672.1, Do001353.1, Do016644.1, Do022013.1, Do018588.1, Do029649.1, Do014237.1, Do027571.1, Do025751.1, Do018523.1, Do028293.1, Do000602.1,
Do012341.1, Do005767.1, Do020705.1, Do016946.1, Do027506.1, Do003567.1, Do014649.1, Do000771.1, Do018766.1, Do016705.1, Do001056.1, Do027719.1, Do014850.1, Do026231.1, Do010566.1, Do028956.1, Do000199.1, Do004684.1, Do017006.1, Do012057.1, Do023759.1, Do024779.1, Do000128.1, Do016075.1, Do030033.1,
Do027196.1, Do014194.1, Do002889.1, Do004809.1, Do008047.1, Do004423.1, Do016195.1, Do024167.1, Do023053.1, Do014427.1, Do005545.1, Do015270.1, Do007666.1, Do010278.1, Do023633.1, Do029707.1, Do010479.1, Do015819.1, Do014285.1, Do022145.1, Do001483.1, Do001257.1, Do009863.1, Do021496.1, Do009182.1,
Do001166.1, Do007946.1, Do003709.1, Do016293.1, Do019539.1, Do020055.1, Do026239.1, Do002031.1, Do026530.1, Do017598.1, Do025091.1, Do023353.1, Do007683.1, Do000335.1, Do006471.1, Do002553.1, Do008772.1, Do023926.1, Do016989.1, Do013069.1, Do008417.1, Do022581.1, Do004005.1, Do014719.1, Do021031.1,
Do026545.1, Do010539.1, Do012532.1, Do022099.1, Do024336.1, Do014234.1, Do001486.1, Do025669.1, Do016750.1, Do000405.1, Do029282.1, Do020016.1, Do025017.1, Do015234.1, Do011543.1, Do009991.1, Do029291.1, Do004080.1, Do005242.1, Do017544.1, Do010202.1, Do029201.1, Do000202.1, Do002303.1, Do018589.1,
Do022905.1, Do001641.1, Do022058.1, Do016083.1, Do005384.1, Do020160.1, Do006035.1, Do021004.1, Do011777.1, Do004265.1, Do021587.1, Do000728.1, Do027692.1, Do027622.1, Do018293.1, Do023861.1, Do024186.1, Do021388.1, Do028903.1, Do021864.1, Do005890.1, Do010616.1, Do002402.1, Do001615.1, Do009423.1,
Do027623.1, Do010039.1, Do024901.1, Do005829.1, Do010567.1, Do022643.1, Do000332.1, Do014034.1, Do014691.1, Do002828.1, Do029345.1, Do018402.1, Do024183.1, Do008554.1, Do030152.1, Do005295.1, Do005047.1, Do010497.1, Do019452.1, Do018608.1, Do024716.1, Do002137.1, Do016632.1, Do009896.1, Do028922.1,
Do012590.1, Do004538.1, Do020306.1, Do017557.1, Do004211.1, Do024717.1, Do029728.1, Do028278.1, Do010846.1, Do018122.1, Do022627.1, Do023802.1, Do011905.1, Do017801.1, Do014050.1, Do007864.1, Do008140.1, Do007480.1, Do019744.1, Do012581.1, Do005886.1, Do021093.1, Do019829.1, Do000146.1, Do008222.1,
Do003202.1, Do021895.1, Do029437.1, Do028034.1, Do007762.1, Do024390.1, Do011211.1, Do028554.1, Do017123.1, Do016909.1, Do022509.1, Do014964.1, Do024285.1, Do004191.1, Do002683.1, Do018052.1, Do022688.1, Do028256.1, Do015414.1, Do021724.1, Do006774.1, Do000636.1, Do013025.1, Do011810.1, Do003063.1,
Do029186.1, Do023536.1, Do027894.1, Do017283.1, Do019398.1, Do006938.1, Do019795.1, Do029102.1, Do019279.1, Do004412.1, Do001312.1, Do013562.1, Do024409.1, Do009546.1, Do005223.1, Do018525.1, Do028097.1, Do011969.1, Do026050.1, Do022781.1, Do011464.1, Do005420.1, Do024353.1, Do016329.1, Do013393.1,
Do001797.1, Do003955.1, Do028959.1, Do017096.1, Do023930.1, Do014989.1, Do001954.1, Do017812.1, Do007281.1, Do019618.1, Do003926.1, Do014045.1, Do015262.1, Do014277.1, Do001226.1, Do004861.1, Do001355.1, Do027731.1, Do018374.1, Do015550.1, Do015507.1, Do018239.1, Do012144.1, Do027092.1, Do025247.1,
Do007401.1, Do024821.1, Do021347.1, Do005760.1, Do015485.1, Do014341.1, Do021517.1, Do022726.1, Do027580.1, Do027599.1, Do018406.1, Do012178.1, Do020839.1, Do021289.1, Do002008.1, Do021357.1, Do001692.1, Do012309.1, Do007937.1, Do025944.1, Do015644.1, Do016956.1, Do013668.1, Do000966.1, Do000972.1,
Do017572.1, Do022766.1, Do022147.1, Do023875.1, Do024748.1, Do025224.1, Do004543.1, Do016579.1, Do013053.1, Do005425.1, Do014667.1, Do007496.1, Do017144.1, Do020563.1, Do008300.1, Do001719.1, Do015415.1, Do003519.1, Do024172.1, Do021986.1, Do023949.1, Do010696.1, Do015510.1, Do013236.1, Do028090.1,
Do000574.1, Do027226.1, Do021751.1, Do007591.1, Do003668.1, Do024784.1, Do023006.1, Do005883.1, Do025192.1, Do006196.1, Do016346.1, Do014143.1, Do012937.1, Do020197.1, Do019560.1, Do027091.1, Do000457.1, Do002484.1, Do000313.1, Do030062.1, Do004105.1, Do026710.1, Do010568.1, Do022321.1, Do012351.1,
Do023226.1, Do010788.1, Do019348.1, Do022332.1, Do020323.1, Do025738.1, Do012365.1, Do006397.1, Do005899.1, Do018153.1, Do000974.1, Do015387.1, Do009900.1, Do026884.1, Do022421.1, Do027636.1, Do028084.1, Do024830.1, Do010473.1, Do018898.1, Do003637.1, Do010734.1, Do014252.1, Do029043.1, Do018172.1,
Do011111.1, Do023175.1, Do022174.1, Do002511.1, Do014614.1, Do011098.1, Do000109.1, Do019961.1, Do010968.1, Do015079.1, Do022454.1, Do030114.1, Do003770.1, Do019520.1, Do010093.1, Do021324.1, Do024810.1, Do021592.1, Do005322.1, Do021234.1, Do019403.1, Do013379.1, Do022968.1, Do028640.1, Do018254.1,
Do014877.1, Do009121.1, Do017616.1, Do026740.1, Do024313.1, Do016176.1, Do008709.1, Do012155.1, Do011487.1, Do028004.1, Do028305.1, Do017638.1, Do026249.1, Do028629.1, Do023932.1, Do021920.1, Do028455.1, Do018490.1, Do015894.1, Do012622.1, Do006685.1, Do000811.1, Do011758.1, Do006722.1, Do008517.1,
Do016815.1, Do004873.1, Do015622.1, Do007428.1, Do012624.1, Do026131.1, Do015284.1, Do029931.1, Do003197.1, Do019230.1, Do013952.1, Do014607.1, Do013603.1, Do020376.1, Do018101.1, Do005096.1, Do004480.1, Do020394.1, Do017367.1, Do015380.1, Do022761.1, Do009872.1, Do017528.1, Do010869.1, Do010158.1,
Do010783.1, Do013085.1, Do004069.1, Do018234.1, Do023202.1, Do014724.1, Do007641.1, Do006528.1, Do024585.1, Do015279.1, Do016977.1, Do022263.1, Do002925.1, Do022745.1, Do002440.1, Do020727.1, Do004359.1, Do007981.1, Do004949.1, Do018014.1, Do012916.1, Do025488.1, Do024935.1, Do026084.1, Do000326.1,
Do028951.1, Do003588.1, Do008893.1, Do013231.1, Do008004.1, Do008998.1, Do014810.1, Do018154.1, Do008506.1, Do016510.1, Do018273.1, Do009061.1, Do020893.1, Do001120.1, Do005852.1, Do022922.1, Do007836.1, Do021551.1, Do028827.1, Do015394.1, Do004435.1, Do001026.1, Do010833.1, Do006760.1, Do006848.1,
Do022590.1, Do025282.1, Do006142.1, Do019636.1, Do026459.1, Do001535.1, Do021898.1, Do010423.1, Do009166.1, Do028130.1, Do012269.1, Do022771.1, Do001302.1, Do012987.1, Do015240.1, Do005383.1, Do007904.1, Do015690.1, Do017392.1, Do001401.1, Do005099.1, Do011318.1, Do019048.1, Do002524.1, Do000723.1,
Do023711.1, Do009444.1, Do010021.1, Do027057.1, Do027126.1, Do019412.1, Do000447.1, Do017434.1, Do009751.1, Do024655.1, Do025313.1, Do011228.1, Do017034.1, Do020846.1, Do018680.1, Do027402.1, Do022697.1, Do014301.1, Do010299.1, Do009562.1, Do009836.1, Do005319.1, Do009985.1, Do023068.1, Do014860.1,
Do012612.1, Do007021.1, Do001343.1, Do018416.1, Do007166.1, Do015834.1, Do029435.1, Do023282.1, Do019700.1, Do006965.1, Do010367.1, Do029363.1, Do008212.1, Do004030.1, Do023658.1, Do012030.1, Do020258.1, Do022190.1, Do010131.1, Do020231.1, Do004293.1, Do029364.1, Do010796.1, Do009575.1, Do012251.1,
Do028678.1, Do005873.1, Do002486.1, Do020784.1, Do007477.1, Do004068.1, Do006646.1, Do023003.1, Do020847.1, Do008666.1, Do008546.1, Do009112.1, Do016147.1, Do005919.1, Do028546.1, Do028491.1, Do025506.1, Do020134.1, Do007823.1, Do004872.1, Do011056.1, Do012125.1, Do014287.1, Do017495.1, Do010325.1,
Do005442.1, Do026741.1, Do004688.1, Do013215.1, Do010985.1, Do012262.1, Do024109.1, Do007932.1, Do021066.1, Do009950.1, Do004761.1, Do025986.1, Do019069.1, Do017593.1, Do003154.1, Do023799.1, Do009826.1, Do023462.1, Do005278.1, Do006726.1, Do028656.1, Do025237.1, Do011055.1, Do022811.1, Do029268.1,
Do023981.1, Do008324.1, Do014556.1, Do003980.1, Do014260.1, Do001154.1, Do017857.1, Do002971.1, Do012000.1, Do010632.1, Do021204.1, Do010495.1, Do023428.1, Do000988.1, Do020441.1, Do020153.1, Do007076.1, Do017864.1, Do016431.1, Do003515.1, Do004097.1, Do003595.1, Do024184.1, Do001908.1, Do001411.1,
Do029003.1, Do021140.1, Do002977.1, Do022899.1, Do002549.1, Do010531.1, Do016866.1, Do001073.1, Do022022.1, Do008808.1, Do010545.1, Do005313.1, Do007841.1, Do000769.1, Do019505.1, Do017552.1, Do028832.1, Do027160.1, Do022021.1, Do001100.1, Do021068.1, Do013030.1, Do001642.1, Do000336.1, Do013919.1,
Do028942.1, Do021427.1, Do021600.1, Do003747.1, Do016658.1, Do000124.1, Do008500.1, Do024436.1, Do009948.1, Do026264.1, Do003269.1, Do025604.1, Do002051.1, Do028915.1, Do010791.1, Do004958.1, Do009474.1, Do017049.1, Do020688.1, Do000709.1, Do018637.1, Do018341.1, Do022189.1, Do027938.1, Do005660.1,
Do007234.1, Do017370.1, Do001246.1, Do006907.1, Do024520.1, Do012448.1, Do010133.1, Do025174.1, Do002134.1, Do000111.1, Do021998.1, Do009025.1, Do025850.1, Do027200.1, Do001311.1, Do008901.1, Do023450.1, Do008060.1, Do003080.1, Do015304.1, Do007135.1, Do002307.1, Do013363.1, Do022277.1, Do017115.1,
Do000547.1, Do006475.1, Do003206.1, Do008805.1, Do025686.1, Do008937.1, Do004472.1, Do006445.1, Do027851.1, Do029248.1, Do011708.1, Do011149.1, Do011181.1, Do020775.1, Do025538.1, Do001318.1, Do029628.1, Do024987.1, Do012494.1, Do029026.1, Do023464.1, Do028800.1, Do023299.1, Do013558.1, Do024386.1,
Do019561.1, Do006654.1, Do003141.1, Do004179.1, Do009658.1, Do001895.1, Do029672.1, Do008895.1, Do017358.1, Do027306.1, Do024344.1, Do019301.1, Do003654.1, Do018339.1, Do016002.1, Do025693.1, Do016369.1, Do018720.1, Do012432.1, Do028182.1, Do012807.1, Do002136.1, Do012412.1, Do028038.1, Do004912.1,
Do002284.1, Do029923.1, Do001963.1, Do019874.1, Do010820.1, Do005518.1, Do025141.1, Do018908.1, Do019418.1, Do028682.1, Do019581.1, Do017999.1, Do010687.1, Do009482.1, Do028341.1, Do027663.1, Do005170.1, Do020814.1, Do011286.1, Do013281.1, Do003830.1, Do016323.1, Do024688.1, Do007713.1, Do028189.1,
Do018600.1, Do009958.1, Do016739.1, Do028804.1, Do019288.1, Do007889.1, Do021391.1, Do026258.1, Do010729.1, Do023134.1, Do017983.1, Do014932.1, Do001396.1, Do021002.1, Do007892.1, Do029892.1, Do007547.1, Do015119.1, Do022486.1, Do025142.1, Do018282.1, Do004638.1, Do019970.1, Do011067.1, Do028249.1,
Do017185.1, Do003655.1, Do024227.1, Do001171.1, Do002668.1, Do021385.1, Do004447.1, Do009550.1, Do007422.1, Do013183.1, Do010302.1, Do012219.1, Do003322.1, Do017039.1, Do014325.1, Do007371.1, Do007408.1, Do020350.1, Do019952.1, Do017280.1, Do008236.1, Do003619.1, Do001282.1, Do010515.1, Do009041.1,
Do015981.1, Do013536.1, Do028124.1, Do030098.1, Do015700.1, Do002343.1, Do004473.1, Do005237.1, Do002934.1, Do027135.1, Do023503.1, Do014728.1, Do021261.1, Do005294.1, Do008870.1, Do008692.1, Do025809.1, Do012894.1, Do014925.1, Do016584.1, Do019741.1, Do014779.1, Do017736.1, Do016596.1, Do016072.1,
Do000201.1, Do020855.1, Do018481.1, Do019392.1, Do027260.1, Do013574.1, Do022097.1, Do022210.1, Do005228.1, Do018864.1, Do029695.1, Do018987.1, Do008960.1, Do015815.1, Do025251.1, Do001022.1, Do012852.1, Do000526.1, Do009202.1, Do023838.1, Do021978.1, Do017175.1, Do013527.1, Do004063.1, Do009582.1,
Do007645.1, Do001525.1, Do009205.1, Do023012.1, Do025606.1, Do011333.1, Do001491.1, Do018990.1, Do000403.1, Do018032.1, Do008449.1, Do012124.1, Do013463.1, Do013465.1, Do022903.1, Do014104.1, Do012823.1, Do022472.1, Do017887.1, Do006647.1, Do006642.1, Do016359.1, Do022208.1, Do006038.1, Do007950.1,
Do005934.1, Do003953.1, Do013963.1, Do010017.1, Do017562.1, Do006003.1, Do005784.1, Do025903.1, Do025748.1, Do007756.1, Do011811.1, Do001921.1, Do005588.1, Do000780.1, Do005910.1, Do004428.1, Do014686.1, Do000328.1, Do014861.1, Do012670.1, Do017432.1, Do018092.1, Do008616.1, Do006618.1, Do011226.1,
Do003662.1, Do013760.1, Do014641.1, Do008085.1, Do026422.1, Do013195.1, Do002788.1, Do005257.1, Do022604.1, Do022863.1, Do016124.1, Do028238.1, Do013821.1, Do021932.1, Do004397.1, Do028111.1, Do026866.1, Do002873.1, Do003850.1, Do006864.1, Do022001.1, Do006823.1, Do026306.1, Do024355.1, Do006161.1,
Do002797.1, Do018031.1, Do001289.1, Do015461.1, Do006123.1, Do020250.1, Do017322.1, Do029269.1, Do020698.1, Do016485.1, Do014086.1, Do008959.1, Do018248.1, Do021629.1, Do024790.1, Do012056.1, Do010197.1, Do016666.1, Do003205.1, Do026782.1, Do025349.1, Do010071.1, Do006663.1, Do029893.1, Do005202.1,
Do009502.1, Do025038.1, Do017680.1, Do025432.1, Do001625.1, Do012382.1, Do001482.1, Do025023.1, Do006057.1, Do003714.1, Do001219.1, Do022963.1, Do004545.1, Do012295.1, Do023717.1, Do028549.1, Do003292.1, Do000298.1, Do008926.1, Do001746.1, Do001955.1, Do002083.1, Do027750.1, Do003031.1, Do003213.1,
Do020356.1, Do026995.1, Do029657.1, Do003334.1, Do028875.1, Do014265.1, Do020114.1, Do024182.1, Do019625.1, Do004032.1, Do017899.1, Do012897.1, Do027090.1, Do025622.1, Do024216.1, Do009567.1, Do007332.1, Do001726.1, Do003035.1, Do029993.1, Do015868.1, Do021420.1, Do027069.1, Do011897.1, Do025610.1,
Do028591.1, Do004926.1, Do016099.1, Do009250.1, Do022721.1, Do001362.1, Do006934.1, Do016156.1, Do024695.1, Do015786.1, Do023622.1, Do014541.1, Do009247.1, Do027123.1, Do023601.1, Do022137.1, Do020214.1, Do007955.1, Do018295.1, Do022972.1, Do013908.1, Do000612.1, Do010733.1, Do011345.1, Do010242.1,
Do014561.1, Do028404.1, Do011463.1, Do004047.1, Do005828.1, Do021982.1, Do007759.1, Do010349.1, Do021613.1, Do021966.1, Do004476.1, Do017898.1, Do000577.1, Do023621.1, Do002530.1, Do029976.1, Do005303.1, Do021510.1, Do003160.1, Do013011.1, Do007902.1, Do002913.1, Do023128.1, Do024780.1, Do015227.1,
Do009924.1, Do004509.1, Do027742.1, Do006233.1, Do016740.1, Do025215.1, Do007918.1, Do000125.1, Do012676.1, Do015537.1, Do001659.1, Do018304.1, Do015547.1, Do002281.1, Do007260.1, Do017673.1, Do011909.1, Do002488.1, Do025728.1, Do029315.1, Do019986.1, Do021258.1, Do002542.1, Do008355.1, Do017923.1,
Do027968.1, Do021961.1, Do010639.1, Do007959.1, Do001987.1, Do000058.1, Do018911.1, Do023151.1, Do000325.1, Do022280.1, Do017511.1, Do021509.1, Do022635.1, Do015049.1, Do008310.1, Do007821.1, Do014722.1, Do011734.1, Do012902.1, Do002669.1, Do017867.1, Do001884.1, Do022000.1, Do027190.1, Do022314.1,
Do008289.1, Do024556.1, Do001979.1, Do003426.1, Do002805.1, Do003225.1, Do020956.1, Do011163.1, Do026021.1, Do012836.1, Do012108.1, Do002794.1, Do020295.1, Do023924.1, Do009977.1, Do000440.1, Do022820.1, Do011561.1, Do011536.1, Do029045.1, Do010315.1, Do028909.1, Do000559.1, Do020044.1, Do010139.1,
Do006653.1, Do027823.1, Do020317.1, Do007486.1, Do016150.1, Do014022.1, Do009366.1, Do029676.1, Do028452.1, Do020890.1, Do008958.1, Do005215.1, Do009581.1, Do028825.1, Do000672.1, Do000393.1, Do020098.1, Do019617.1, Do000031.1, Do010580.1, Do004526.1, Do023380.1, Do006197.1, Do019662.1, Do009940.1,
Do006822.1, Do001972.1, Do012217.1, Do007947.1, Do015551.1, Do029633.1, Do020309.1, Do021516.1, Do022722.1, Do002765.1, Do018924.1, Do020062.1, Do021607.1, Do023257.1, Do011690.1, Do002554.1, Do021723.1, Do002750.1, Do005175.1, Do006560.1, Do006688.1, Do030126.1, Do009222.1, Do021981.1, Do025378.1,
Do014672.1, Do003313.1, Do029455.1, Do007520.1, Do025598.1, Do022547.1, Do010192.1, Do027229.1, Do006081.1, Do012081.1, Do015693.1, Do009075.1, Do008104.1, Do012525.1, Do008811.1, Do016931.1, Do029503.1, Do010004.1, Do029838.1, Do017791.1, Do010939.1, Do020752.1, Do012510.1, Do016236.1, Do013203.1,
Do023011.1, Do016873.1, Do006449.1, Do014334.1, Do003381.1, Do018673.1, Do023138.1, Do028454.1, Do012487.1, Do017514.1, Do013972.1, Do016060.1, Do009416.1, Do004782.1, Do002572.1, Do009220.1, Do022268.1, Do027575.1, Do013835.1, Do016069.1, Do016647.1, Do018378.1, Do000897.1, Do016526.1, Do015139.1,
Do001875.1, Do003048.1, Do001561.1, Do017442.1, Do009919.1, Do022830.1, Do024338.1, Do011182.1, Do027396.1, Do014847.1, Do024660.1, Do010875.1, Do013589.1, Do019615.1, Do006998.1, Do024672.1, Do008176.1, Do012061.1, Do009314.1, Do009077.1, Do015458.1, Do023162.1, Do013838.1, Do023155.1, Do018773.1,
Do001992.1, Do008685.1, Do011442.1, Do020275.1, Do029950.1, Do027911.1, Do015247.1, Do002952.1, Do024981.1, Do019439.1, Do007792.1, Do007236.1, Do002782.1, Do026436.1, Do028158.1, Do020680.1, Do018012.1, Do009478.1, Do018889.1, Do019269.1, Do013556.1, Do024433.1, Do007403.1, Do023708.1, Do006480.1,
Do016093.1, Do004338.1, Do006612.1, Do011688.1, Do003700.1, Do016902.1, Do023477.1, Do015155.1, Do015360.1, Do008765.1, Do026350.1, Do022925.1, Do027032.1, Do026960.1, Do027896.1, Do019178.1, Do025396.1, Do011622.1, Do017539.1, Do023484.1, Do010424.1, Do007325.1, Do007056.1, Do021971.1, Do014516.1,
Do016857.1, Do001973.1, Do009365.1, Do017458.1, Do007614.1, Do021232.1, Do025559.1, Do018675.1, Do019417.1, Do015071.1, Do010847.1, Do016340.1, Do027700.1, Do000716.1, Do010359.1, Do019166.1, Do012112.1, Do028152.1, Do011604.1, Do013230.1, Do017231.1, Do010665.1, Do007606.1, Do026243.1, Do012281.1,
Do008333.1, Do001466.1, Do027942.1, Do009929.1, Do022983.1, Do006002.1, Do027393.1, Do020719.1, Do001292.1, Do005169.1, Do019330.1, Do014571.1, Do018657.1, Do013221.1, Do018259.1, Do008573.1, Do011132.1, Do003330.1, Do010410.1, Do017531.1, Do001799.1, Do005271.1, Do029359.1, Do017540.1, Do026963.1,
Do027172.1, Do025240.1, Do016986.1, Do024108.1, Do010266.1, Do012136.1, Do012804.1, Do015968.1, Do011009.1, Do020960.1, Do008578.1, Do007132.1, Do023929.1, Do014062.1, Do016115.1, Do021328.1, Do001048.1, Do017585.1, Do014372.1, Do007007.1, Do014921.1, Do009671.1, Do004124.1, Do022289.1, Do020240.1,
Do029386.1, Do005124.1, Do008814.1, Do018882.1, Do018727.1, Do002559.1, Do026770.1, Do023889.1, Do017475.1, Do016470.1, Do016318.1, Do003715.1, Do014468.1, Do004226.1, Do010802.1, Do016302.1, Do005848.1, Do011957.1, Do024134.1, Do025911.1, Do016692.1, Do014258.1, Do000817.1, Do002697.1, Do021164.1,
Do009881.1, Do020414.1, Do029964.1, Do005843.1, Do019909.1, Do000230.1, Do009586.1, Do017222.1, Do019857.1, Do012586.1, Do015982.1, Do025704.1, Do008421.1, Do013174.1, Do018180.1, Do018854.1, Do004236.1, Do024983.1, Do003648.1, Do018373.1, Do015562.1, Do004680.1, Do020212.1, Do013185.1, Do029612.1,
Do029664.1, Do002273.1, Do018198.1, Do023414.1, Do005983.1, Do027283.1, Do008854.1, Do009102.1, Do009749.1, Do010252.1, Do000989.1, Do001784.1, Do029243.1, Do013166.1, Do020014.1, Do012562.1, Do023665.1, Do021546.1, Do023060.1, Do025579.1, Do022921.1, Do019281.1, Do008580.1, Do016180.1, Do002962.1,
Do011381.1, Do000746.1, Do007103.1, Do018431.1, Do011589.1, Do009374.1, Do004391.1, Do026127.1, Do000610.1, Do022110.1, Do029087.1, Do014902.1, Do006023.1, Do026757.1, Do009120.1, Do015785.1, Do010997.1, Do005183.1, Do028621.1, Do008706.1, Do028374.1, Do027949.1, Do021076.1, Do011235.1, Do014539.1,
Do004532.1, Do013186.1, Do025222.1, Do002639.1, Do023034.1, Do006049.1, Do005443.1, Do018231.1, Do022930.1, Do024365.1, Do004988.1, Do023852.1, Do027089.1, Do013193.1, Do025646.1, Do003464.1, Do024335.1, Do013844.1, Do025479.1, Do013332.1, Do006929.1, Do018004.1, Do030125.1, Do029245.1, Do014326.1,
Do022197.1, Do016011.1, Do023025.1, Do004859.1, Do002622.1, Do020524.1, Do011972.1, Do006431.1, Do022892.1, Do003887.1, Do008827.1, Do017846.1, Do015381.1, Do022134.1, Do008968.1, Do009769.1, Do018097.1, Do006979.1, Do005845.1, Do004350.1, Do005114.1, Do003041.1, Do016480.1, Do011233.1, Do024429.1,
Do022160.1, Do010522.1, Do027768.1, Do021172.1, Do005836.1, Do027895.1, Do006919.1, Do013153.1, Do003480.1, Do014335.1, Do006034.1, Do014174.1, Do025523.1, Do011232.1, Do002519.1, Do029362.1, Do019224.1, Do004685.1, Do014148.1, Do008862.1, Do021052.1, Do022858.1, Do028580.1, Do002715.1, Do012312.1,
Do014532.1, Do029865.1, Do023715.1, Do014274.1, Do012413.1, Do027795.1, Do018076.1, Do014394.1, Do002610.1, Do028696.1, Do008384.1, Do024129.1, Do008589.1, Do004343.1, Do005190.1, Do003321.1, Do008963.1, Do021829.1, Do007156.1, Do029378.1, Do014084.1, Do023335.1, Do014981.1, Do025782.1, Do016000.1,
Do020882.1, Do011123.1, Do028704.1, Do001558.1, Do007409.1, Do010320.1, Do008794.1, Do014446.1, Do005000.1, Do001882.1, Do023793.1, Do009516.1, Do022510.1, Do025107.1, Do027544.1, Do028463.1, Do023407.1, Do002806.1, Do024548.1, Do007727.1, Do019258.1, Do027850.1, Do012681.1, Do003979.1, Do015669.1,
Do027124.1, Do015486.1, Do015844.1, Do010590.1, Do011980.1, Do008970.1, Do010494.1, Do026344.1, Do026874.1, Do000634.1, Do008635.1, Do023739.1, Do005523.1, Do028630.1, Do015967.1, Do028064.1, Do003528.1, Do004948.1, Do017025.1, Do001432.1, Do025106.1, Do015143.1, Do024337.1, Do018229.1, Do004485.1,
Do018315.1, Do005527.1, Do006223.1, Do014208.1, Do018414.1, Do007198.1, Do024258.1, Do022082.1, Do003861.1, Do027377.1, Do022658.1, Do022562.1, Do006474.1, Do011612.1, Do027880.1, Do016871.1, Do027971.1, Do019802.1, Do016402.1, Do006326.1, Do002593.1, Do014792.1, Do016352.1, Do021504.1, Do007690.1,
Do019951.1, Do016883.1, Do004569.1, Do028176.1, Do021553.1, Do002250.1, Do021202.1, Do010003.1, Do020163.1, Do030105.1, Do009357.1, Do003443.1, Do024957.1, Do009889.1, Do000057.1, Do006665.1, Do009916.1, Do011437.1, Do019261.1, Do024342.1, Do010100.1, Do021894.1, Do007451.1, Do002775.1, Do000957.1,
Do023669.1, Do006105.1, Do009558.1, Do027101.1, Do029866.1, Do009280.1, Do005861.1, Do027410.1, Do021839.1, Do025303.1, Do012585.1, Do025072.1, Do006030.1, Do018820.1, Do020417.1, Do022104.1, Do015810.1, Do003070.1, Do025962.1, Do002086.1, Do025816.1, Do021511.1, Do009101.1, Do018561.1, Do018327.1,
Do016578.1, Do003618.1, Do011782.1, Do002040.1, Do011634.1, Do008068.1, Do005996.1, Do022095.1, Do011958.1, Do001167.1, Do014594.1, Do021919.1, Do013590.1, Do017178.1, Do009703.1, Do021240.1, Do009296.1, Do005341.1, Do014522.1, Do029852.1, Do005176.1, Do026563.1, Do029179.1, Do028992.1, Do004326.1,
Do025290.1, Do013178.1, Do004610.1, Do025252.1, Do001084.1, Do000963.1, Do007458.1, Do015869.1, Do029548.1, Do014306.1, Do002790.1, Do019584.1, Do029409.1, Do029679.1, Do019532.1, Do024201.1, Do008760.1, Do001011.1, Do025711.1, Do016684.1, Do024352.1, Do006869.1, Do010572.1, Do002182.1, Do017925.1,
Do014203.1, Do011104.1, Do028727.1, Do011742.1, Do024507.1, Do004019.1, Do003993.1, Do009601.1, Do018107.1, Do009293.1, Do017852.1, Do027888.1, Do005708.1, Do023158.1, Do022418.1, Do004589.1, Do018460.1, Do021308.1, Do026716.1, Do024834.1, Do003831.1, Do012299.1, Do013944.1, Do015041.1, Do003333.1,
Do008828.1, Do001941.1, Do026446.1, Do012927.1, Do018531.1, Do005030.1, Do004802.1, Do020979.1, Do015943.1, Do023113.1, Do022677.1, Do005878.1, Do023714.1, Do005374.1, Do020415.1, Do025608.1, Do005765.1, Do018091.1, Do025533.1, Do019114.1, Do001103.1, Do000397.1, Do022154.1, Do015152.1, Do027508.1,
Do011760.1, Do000438.1, Do003219.1, Do015375.1, Do012869.1, Do002404.1, Do023425.1, Do003611.1, Do005709.1, Do012923.1, Do024048.1, Do013111.1, Do012810.1, Do016861.1, Do013771.1, Do007303.1, Do001255.1, Do002781.1, Do023853.1, Do004252.1, Do002853.1, Do022087.1, Do013966.1, Do009965.1, Do019322.1,
Do024947.1, Do023920.1, Do004614.1, Do004066.1, Do008728.1, Do011927.1, Do015483.1, Do010357.1, Do005914.1, Do014221.1, Do020019.1, Do015670.1, Do025383.1, Do029760.1, Do024097.1, Do008061.1, Do019327.1, Do006029.1, Do002953.1, Do017415.1, Do002057.1, Do013158.1, Do012593.1, Do009385.1, Do025581.1,
Do021222.1, Do017508.1, Do026097.1, Do000316.1, Do025779.1, Do023176.1, Do001523.1, Do018656.1, Do001196.1, Do010709.1, Do019286.1, Do015896.1, Do010173.1, Do006285.1, Do014091.1, Do020009.1, Do024517.1, Do013513.1, Do024851.1, Do026220.1, Do010115.1, Do022298.1, Do018739.1, Do002117.1, Do002789.1,
Do020319.1, Do010865.1, Do010591.1, Do013242.1, Do003512.1, Do012322.1, Do018626.1, Do025034.1, Do030097.1, Do021707.1, Do001090.1, Do006453.1, Do024434.1, Do005746.1, Do029408.1, Do002663.1, Do003187.1, Do020073.1, Do009613.1, Do010634.1, Do016242.1, Do026493.1, Do003256.1, Do028842.1, Do022306.1,
Do008627.1, Do000059.1, Do010257.1, Do018633.1, Do014340.1, Do029747.1, Do021438.1, Do014319.1, Do010698.1, Do002972.1, Do017574.1, Do000021.1, Do027791.1, Do012657.1, Do021224.1, Do013317.1, Do027058.1, Do013492.1, Do026567.1, Do014503.1, Do030060.1, Do003591.1, Do007160.1, Do009456.1, Do011350.1,
Do018308.1, Do018502.1, Do002878.1, Do012328.1, Do015671.1, Do001502.1, Do011465.1, Do011807.1, Do015603.1, Do005694.1, Do013775.1, Do026578.1, Do021568.1, Do017108.1, Do017007.1, Do012822.1, Do006737.1, Do017910.1, Do019459.1, Do015717.1, Do002243.1, Do007844.1, Do023383.1, Do000552.1, Do027841.1,
Do004353.1, Do021499.1, Do010447.1, Do026614.1, Do004743.1, Do009528.1, Do020687.1, Do016282.1, Do022661.1, Do015465.1, Do008468.1, Do028609.1, Do022456.1, Do019637.1, Do011153.1, Do002294.1, Do028331.1, Do016877.1, Do007763.1, Do004344.1, Do014595.1, Do021063.1, Do013783.1, Do026587.1, Do006693.1,
Do016203.1, Do011084.1, Do018504.1, Do001710.1, Do003805.1, Do023554.1, Do021639.1, Do001771.1, Do016028.1, Do025553.1, Do015778.1, Do030009.1, Do015674.1, Do007635.1, Do026210.1, Do002417.1, Do012267.1, Do016252.1, Do016291.1, Do020121.1, Do001244.1, Do028379.1, Do001198.1, Do007179.1, Do026259.1,
Do028952.1, Do020619.1, Do019121.1, Do026541.1, Do009540.1, Do029187.1, Do017171.1, Do005436.1, Do020344.1, Do004022.1, Do011513.1, Do010080.1, Do018399.1, Do019292.1, Do013160.1, Do017990.1, Do005945.1, Do025331.1, Do020220.1, Do029385.1, Do022468.1, Do017663.1, Do021708.1, Do015936.1, Do017683.1,
Do002544.1, Do010415.1, Do008248.1, Do008690.1, Do018688.1, Do006551.1, Do015919.1, Do007599.1, Do011631.1, Do024243.1, Do011412.1, Do027447.1, Do003679.1, Do020473.1, Do024408.1, Do028631.1, Do012293.1, Do017551.1, Do004352.1, Do001533.1, Do020173.1, Do003341.1, Do006856.1, Do028456.1, Do022118.1,
Do027397.1, Do016015.1, Do021655.1, Do023735.1, Do028967.1, Do028543.1, Do017265.1, Do027754.1, Do020122.1, Do026893.1, Do025787.1, Do006696.1, Do003710.1, Do016590.1, Do004336.1, Do024503.1, Do007858.1, Do029522.1, Do018540.1, Do009665.1, Do021596.1, Do006649.1, Do014390.1, Do002479.1, Do028545.1,
Do017094.1, Do001534.1, Do022648.1, Do009620.1, Do005641.1, Do013273.1, Do022723.1, Do005569.1, Do005381.1, Do016341.1, Do024444.1, Do001349.1, Do005851.1, Do006367.1, Do028291.1, Do006736.1, Do003315.1, Do018918.1, Do017290.1, Do028125.1, Do010209.1, Do023238.1, Do004210.1, Do010379.1, Do023030.1,
Do020370.1, Do021679.1, Do027221.1, Do020097.1, Do011185.1, Do019295.1, Do005729.1, Do026447.1, Do021435.1, Do025913.1, Do006939.1, Do021024.1, Do006992.1, Do020841.1, Do004365.1, Do004758.1, Do008217.1, Do000576.1, Do024918.1, Do016285.1, Do001978.1, Do002039.1, Do000513.1, Do008385.1, Do007996.1,
Do020811.1, Do022014.1, Do026875.1, Do014150.1, Do003717.1, Do014993.1, Do011830.1, Do002916.1, Do028563.1, Do027438.1, Do016390.1, Do018484.1, Do028407.1, Do013816.1, Do005594.1, Do023196.1, Do004363.1, Do018967.1, Do000489.1, Do020531.1, Do010808.1, Do023209.1, Do006824.1, Do028517.1, Do027985.1,
Do024824.1, Do015196.1, Do013314.1, Do022904.1, Do004636.1, Do017009.1, Do010840.1, Do023399.1, Do000110.1, Do007183.1, Do016997.1, Do027920.1, Do022511.1, Do008781.1, Do013759.1, Do014422.1, Do012014.1, Do005893.1, Do022667.1, Do004039.1, Do029120.1, Do016387.1, Do017214.1, Do022429.1, Do026207.1,
Do011320.1, Do000905.1, Do020751.1, Do018897.1, Do011295.1, Do004173.1, Do012776.1, Do011169.1, Do027115.1, Do027490.1, Do015698.1, Do014897.1, Do027676.1, Do009875.1, Do023605.1, Do018755.1, Do017477.1, Do026571.1, Do011091.1, Do023357.1, Do026561.1, Do013261.1, Do008964.1, Do029951.1, Do004979.1,
Do002260.1, Do018065.1, Do013949.1, Do009434.1, Do027213.1, Do017656.1, Do016446.1, Do019017.1, Do007796.1, Do018469.1, Do023916.1, Do029840.1, Do007158.1, Do009398.1, Do002801.1, Do009126.1, Do029883.1, Do028489.1, Do011999.1, Do004404.1, Do007944.1, Do005262.1, Do012153.1, Do005370.1, Do021555.1,
Do006228.1, Do010108.1, Do016582.1, Do005901.1, Do001452.1, Do002309.1, Do014389.1, Do029574.1, Do005195.1, Do012051.1, Do012083.1, Do022458.1, Do019053.1, Do026836.1, Do023907.1, Do004225.1, Do001997.1, Do020146.1, Do014598.1, Do005789.1, Do015803.1, Do024088.1, Do026504.1, Do019457.1, Do023568.1,
Do004656.1, Do019311.1, Do004549.1, Do025676.1, Do020690.1, Do014187.1, Do018861.1, Do007566.1, Do024299.1, Do003126.1, Do007859.1, Do003121.1, Do022358.1, Do020546.1, Do008103.1, Do005451.1, Do000872.1, Do029479.1, Do008287.1, Do019028.1, Do011684.1, Do021398.1, Do020113.1, Do025475.1, Do003651.1
